A KEGG organism pathway
Organism: Aquincola tertiaricarbonis (Prokaryotes > Bacteria > Betaproteobacteria > Aquincola)
The steps and any description are KEGG's general ones. This genome's genes are matched to them by orthology.

## Genes
  htpG (MW290_15950): molecular chaperone HtpG [K04079]
  MW290_16485: tRNA-Ile [K14230]
  MW290_27855: tRNA-Met [K14230]
  MW290_30395: tRNA-Met [K14230]
  dnaK (MW290_24070): molecular chaperone DnaK [K04043]
  groL (MW290_17240): chaperonin GroEL [K04077; EC 5.6.1.7]
  groL (MW290_25885): chaperonin GroEL [K04077; EC 5.6.1.7]
  MW290_08980: gamma-glutamylcyclotransferase [K07232; EC 4.3.2.7]

The pathway described above: Integrated stress response (ISR) signaling pathway - Aquincola tertiaricarbonis
KEGG pathway ater04156
Class: Cellular Processes > Cell growth and death
